Pathway: RNA polymerase - Streptomyces reticuli
KEGG pathway srw03020
Organism: Streptomyces reticuli (Prokaryotes > Bacteria > Actinomycetota > Streptomyces)
Derived from the reference map by orthology, which does not show that the pathway is active here.
Class: Genetic Information Processing > Transcription

Genes
- rpoB (TUE45_05197): DNA-directed RNA polymerase subunit beta [K03043; EC 2.7.7.6]
- rpoC (TUE45_05198): DNA-directed RNA polymerase subunit beta' [K03046; EC 2.7.7.6]
- rpoA (TUE45_05243): DNA-directed RNA polymerase subunit alpha [K03040; EC 2.7.7.6]
- rpoZ (TUE45_01883): DNA-directed RNA polymerase subunit omega [K03060; EC 2.7.7.6]
